Coenzyme A biosynthesis in Cohnella nanjingensis

Class: Cofactor biosynthesis. Proteins placed by automatic annotation (unreviewed entries).

Sub-pathway: CoA from (R)-pantothenate
Step 1 of 5: pantothenate kinase (EC 2.7.1.33). Genes: coaX (H7C19_02715, A0A7X0VD39)
  (R)-pantothenate + ATP = (R)-4'-phosphopantothenate + ADP + H(+) [RHEA:16373]
Step 3 of 5: phosphopantothenoylcysteine decarboxylase (EC 4.1.1.36); phosphopantothenate--cysteine ligase (CTP) (EC 6.3.2.5). Genes: coaBC (H7C19_10730, A0A7X0RP77)
  N-[(R)-4-phosphopantothenoyl]-L-cysteine + H(+) = (R)-4'-phosphopantetheine + CO2 [RHEA:16793]
  (R)-4'-phosphopantothenate + L-cysteine + CTP = N-[(R)-4-phosphopantothenoyl]-L-cysteine + CMP + diphosphate + H(+) [RHEA:19397]
Step 4 of 5: pantetheine-phosphate adenylyltransferase (EC 2.7.7.3). Genes: coaD (H7C19_33035, A0A7X0RZR2)
  (R)-4'-phosphopantetheine + ATP + H(+) = 3'-dephospho-CoA + diphosphate [RHEA:19801]
Step 5 of 5: dephospho-CoA kinase (EC 2.7.1.24). Genes: coaE (H7C19_09875, A0A7X0RRB2)
  3'-dephospho-CoA + ATP = ADP + CoA + H(+) [RHEA:18245]
